A KEGG organism pathway
Organism: Parathermosynechococcus lividus (Prokaryotes > Bacteria > Cyanobacteriota > Parathermosynechococcus)
Derived from the reference map by orthology, which does not show that the pathway is active here.

Reaction sequence 1
1. Pyruvate => (S)-2-Acetolactate. (S)-2-Acetolactate + CO2 <=> 2 Pyruvate (R00226, EC 2.2.1.6). Catalysed by acetolactate synthase I/II/III large subunit: BRW62_04975, BRW62_05085; acetolactate synthase I/III small subunit: BRW62_03200.
2. (S)-2-Acetolactate <=> 3-Hydroxy-3-methyl-2-oxobutanoic acid (R05071, EC 1.1.1.86). Catalysed by ketol-acid reductoisomerase: BRW62_08705.
3. 3-Hydroxy-3-methyl-2-oxobutanoic acid <=> (R)-2,3-Dihydroxy-3-methylbutanoate. (R)-2,3-Dihydroxy-3-methylbutanoate + NADP+ <=> 3-Hydroxy-3-methyl-2-oxobutanoic acid + NADPH + H+ (R04440, EC 1.1.1.86). Catalysed by ketol-acid reductoisomerase: BRW62_08705.
- Alternative to steps 2-3: (S)-2-Acetolactate => (R)-2,3-Dihydroxy-3-methylbutanoate. (R)-2,3-Dihydroxy-3-methylbutanoate + NADP+ <=> (S)-2-Acetolactate + NADPH + H+ (R04439, EC 1.1.1.86). Catalysed by ketol-acid reductoisomerase: BRW62_08705.
4. (R)-2,3-Dihydroxy-3-methylbutanoate => 3-Methyl-2-oxobutanoic acid. (R)-2,3-Dihydroxy-3-methylbutanoate <=> 3-Methyl-2-oxobutanoic acid + H2O (R04441, EC 4.2.1.9). Catalysed by dihydroxy-acid dehydratase: BRW62_11845.
5. 3-Methyl-2-oxobutanoic acid => L-Valine. L-Valine + 2-Oxoglutarate <=> 3-Methyl-2-oxobutanoic acid + L-Glutamate (R01214, EC 2.6.1.42). Catalysed by branched-chain amino acid aminotransferase: BRW62_07830.
6. New starting compound: 2-Oxobutanoate => (S)-2-Aceto-2-hydroxybutanoate. Pyruvate + 2-Oxobutanoate <=> (S)-2-Aceto-2-hydroxybutanoate + CO2 (R08648, EC 2.2.1.6). Catalysed by acetolactate synthase I/II/III large subunit: BRW62_04975, BRW62_05085; acetolactate synthase I/III small subunit: BRW62_03200.
7. (S)-2-Aceto-2-hydroxybutanoate <=> (R)-3-Hydroxy-3-methyl-2-oxopentanoate (R05069, EC 1.1.1.86). Catalysed by ketol-acid reductoisomerase: BRW62_08705.
8. (R)-3-Hydroxy-3-methyl-2-oxopentanoate <=> (R)-2,3-Dihydroxy-3-methylpentanoate. (R)-2,3-Dihydroxy-3-methylpentanoate + NADP+ <=> (R)-3-Hydroxy-3-methyl-2-oxopentanoate + NADPH + H+ (R05068, EC 1.1.1.86). Catalysed by ketol-acid reductoisomerase: BRW62_08705.
9. (R)-2,3-Dihydroxy-3-methylpentanoate => (S)-3-Methyl-2-oxopentanoic acid. (R)-2,3-Dihydroxy-3-methylpentanoate <=> (S)-3-Methyl-2-oxopentanoic acid + H2O (R05070, EC 4.2.1.9). Catalysed by dihydroxy-acid dehydratase: BRW62_11845.
10. (S)-3-Methyl-2-oxopentanoic acid => L-Isoleucine. L-Isoleucine + 2-Oxoglutarate <=> (S)-3-Methyl-2-oxopentanoic acid + L-Glutamate (R02199, EC 2.6.1.42). Catalysed by branched-chain amino acid aminotransferase: BRW62_07830.

Reaction sequence 2
1. 3-Methyl-2-oxobutanoic acid + Acetyl-CoA => alpha-Isopropylmalate. alpha-Isopropylmalate + CoA <=> Acetyl-CoA + 3-Methyl-2-oxobutanoic acid + H2O (R01213, EC 2.3.3.13). Catalysed by 2-isopropylmalate synthase: BRW62_12095.
2. alpha-Isopropylmalate <=> (2R,3S)-3-Isopropylmalate. alpha-Isopropylmalate <=> 2-Isopropylmaleate + H2O (R03968, EC 4.2.1.33). Catalysed by 3-isopropylmalate/(R)-2-methylmalate dehydratase large subunit: BRW62_08550; 3-isopropylmalate/(R)-2-methylmalate dehydratase small subunit: BRW62_05230. Then: (2R,3S)-3-Isopropylmalate <=> 2-Isopropylmaleate + H2O (R04001, EC 4.2.1.33). Catalysed by 3-isopropylmalate/(R)-2-methylmalate dehydratase large subunit: BRW62_08550; 3-isopropylmalate/(R)-2-methylmalate dehydratase small subunit: BRW62_05230.
3. (2R,3S)-3-Isopropylmalate => 4-Methyl-2-oxopentanoate. (2R,3S)-3-Isopropylmalate + NAD+ <=> (2S)-2-Isopropyl-3-oxosuccinate + NADH + H+ (R04426, EC 1.1.1.85). Catalysed by 3-isopropylmalate dehydrogenase: BRW62_00155. Then: 4-Methyl-2-oxopentanoate + CO2 <=> (2S)-2-Isopropyl-3-oxosuccinate (R01652). Non-enzymatic.

Reaction sequence 3 (genes listed for only part of it)
1. Pyruvate => (R)-2-Methylmalate. Reaction R07399. No gene is listed for this step.
2. (R)-2-Methylmalate => 2-Methylmaleate. (R)-2-Methylmalate <=> 2-Methylmaleate + H2O (R03896, EC 4.2.1.35). Catalysed by 3-isopropylmalate/(R)-2-methylmalate dehydratase large subunit: BRW62_08550; 3-isopropylmalate/(R)-2-methylmalate dehydratase small subunit: BRW62_05230.
3. 2-Methylmaleate => D-erythro-3-Methylmalate. 2-Methylmaleate + H2O <=> D-erythro-3-Methylmalate (R03898, EC 4.2.1.35). Catalysed by 3-isopropylmalate/(R)-2-methylmalate dehydratase large subunit: BRW62_08550; 3-isopropylmalate/(R)-2-methylmalate dehydratase small subunit: BRW62_05230.
4. D-erythro-3-Methylmalate => 2-Oxobutanoate. 2-Oxobutanoate + CO2 + NADH + H+ <=> D-erythro-3-Methylmalate + NAD+ (R00994, EC 1.1.1.85). Catalysed by 3-isopropylmalate dehydrogenase: BRW62_00155.

Further reactions
- 3-Methyl-2-oxobutanoic acid <=> L-Valine. L-Valine + Pyruvate <=> 3-Methyl-2-oxobutanoic acid + L-Alanine (R01215, EC 2.6.1.66). Catalysed by valine--pyruvate aminotransferase: BRW62_11350.
- L-Leucine <=> 4-Methyl-2-oxopentanoate. L-Leucine + 2-Oxoglutarate <=> 4-Methyl-2-oxopentanoate + L-Glutamate (R01090, EC 2.6.1.42). Catalysed by branched-chain amino acid aminotransferase: BRW62_07830.

This pathway is Valine, leucine and isoleucine biosynthesis - Parathermosynechococcus lividus.
KEGG pathway slw00290
Class: Metabolism > Amino acid metabolism

Modules complete in this genome
- Valine/isoleucine biosynthesis, pyruvate => valine / 2-oxobutanoate => isoleucine (M00019)
- Leucine biosynthesis, 2-oxoisovalerate => 2-oxoisocaproate (M00432)
